ATP-dependent chromatin remodeling - Bison bison bison (American bison)
KEGG pathway bbis03082
Organism: Bison bison bison (American bison) (Eukaryotes > Animals > Mammals > Artiodactyla)
Genes are placed on KEGG's reference pathway by orthology. The organism may not use every step.
Class: Genetic Information Processing > Chromosome

[Genes]
- POLE3 (104985145): DNA polymerase epsilon subunit 3 [K02326; EC 2.7.7.7]
- RUVBL1 (104983374): ruvB-like 1 [K04499; EC 5.6.2.4]
- UCHL5 (104982664): ubiquitin carboxyl-terminal hydrolase isozyme L5 isoform X1 [K05610; EC 3.4.19.12]
- ACTB (104992781): actin, cytoplasmic 1 [K05692]
- ACTG1 (105000428): LOW QUALITY PROTEIN: actin, cytoplasmic 2 [K05692]
- HDAC1 (104986379): histone deacetylase 1 [K06067; EC 3.5.1.98]
- HDAC2 (105000631): histone deacetylase 2 [K06067; EC 3.5.1.98]
- TRRAP (104992755): transformation/transcription domain-associated protein [K08874]
- YY1 (104997007): transcription factor YY [K09201]
- RBBP4 (104986388): histone-binding protein RBBP4 [K10752]
- 104980368: histone H2A.V [K11251]
- 104980451: histone H2A type 1-like [K11251]
- 104981506: histone H2A [K11251]
- 104981546: histone H2A type 3 [K11251]
- 104982364: histone H2A type 1-D [K11251]
- 104982564: histone H2A type 1-like [K11251]
- 104982835: histone H2A type 1-H [K11251]
- 104983719: histone H2A type 2-A-like [K11251]
- 104983874: histone H2A-Bbd type 1-like [K11251]
- 104984346: histone H2A type 1 [K11251]
- 104984353: histone H2A type 1 [K11251]
- 104984356: histone H2A type 1-J-like [K11251]
- 104987691: histone H2A type 2-B [K11251]
- 104987692: histone H2A type 2-C [K11251]
- 104987699: histone H2A type 2-A [K11251]
- 104988941: histone H2A type 2-B-like [K11251]
- 104991071: histone H2A type 1 [K11251]
- 104991079: histone H2A type 1 [K11251]
- 104991087: histone H2A type 1-C [K11251]
- 104991093: histone H2A type 1 [K11251]
- 104991110: histone H2A type 1-A [K11251]
- 104991137: histone H2A type 3-like [K11251]
- 104991836: histone H2A type 1-J-like [K11251]
- 104991931: core histone macro-H2A.1 [K11251]
- 104994650: histone H2A.Z-like [K11251]
- 104996274: histone H2A.Z [K11251]
- 104997466: LOW QUALITY PROTEIN: core histone macro-H2A.2 [K11251]
- 104998101: histone H2A type 1 [K11251]
- 105002191: histone H2A.J [K11251]
- 105005038: histone H2A type 1-like [K11251]
- KAT5 (104987025): histone acetyltransferase KAT5 isoform X1 [K11304; EC 2.3.1.48]
- ING3 (104987230): inhibitor of growth protein 3 [K11319]
- EP400 (104997629): E1A-binding protein p400 [K11320; EC 5.6.2.-]
- BRD8 (104991825): bromodomain-containing protein 8 [K11321]
- EPC2 (104988605): enhancer of polycomb-like protein [K11322]
- EPC1 (105003054): enhancer of polycomb-like protein [K11322]
- DMAP1 (104994358): DNA methyltransferase 1-associated protein 1 [K11324]
- RUVBL2 (104995635): ruvB-like 2 [K11338; EC 5.6.2.3]
- MORF4L1 (104990902): mortality factor 4-like protein 1 isoform X1 [K11339]
- ACTL6A (104999983): actin-like protein 6A [K11340]
- YEATS4 (104989755): YEATS domain-containing protein 4 [K11341]
- 104982827: mortality factor 4-like protein 2 [K11342]
- MRGBP (104986203): MRG-binding protein [K11343]
- 105002779: MRG-binding protein [K11343]
- MBD3 (104991885): methyl-CpG-binding domain protein 3 [K11591]
- CHD3 (104990892): chromodomain-helicase-DNA-binding protein 3 [K11642; EC 5.6.2.-]
- CHD4 (104992194): chromodomain-helicase-DNA-binding protein 4 [K11643; EC 5.6.2.-]
- SMARCA4 (104979805): SWI/SNF-related matrix-associated actin-dependent regulator of chromatin subfamily A member 2/4 [K11647; EC 5.6.2.-]
- SMARCA2 (105003519): SWI/SNF-related matrix-associated actin-dependent regulator of chromatin subfamily A member 2/4 [K11647; EC 5.6.2.-]
- SMARCB1 (104993733): SWI/SNF-related matrix-associated actin-dependent regulator of chromatin subfamily B member 1 [K11648]
- SMARCC2 (104988153): SWI/SNF-related matrix-associated actin-dependent regulator of chromatin subfamily C [K11649]
- SMARCC1 (105004765): SWI/SNF-related matrix-associated actin-dependent regulator of chromatin subfamily C [K11649]
- SMARCD2 (105000500): SWI/SNF-related matrix-associated actin-dependent regulator of chromatin subfamily D [K11650]
- SMARCD3 (105001184): SWI/SNF-related matrix-associated actin-dependent regulator of chromatin subfamily D [K11650]
- SMARCD1 (105001495): SWI/SNF-related matrix-associated actin-dependent regulator of chromatin subfamily D [K11650]
- SMARCE1 (104990504): SWI/SNF-related matrix-associated actin-dependent regulator of chromatin subfamily E member 1 [K11651]
- ACTL6B (104987130): actin-like protein 6B [K11652]
- ARID1A (104981156): AT-rich interactive domain-containing protein 1 [K11653]
- ARID1B (104989236): AT-rich interactive domain-containing protein 1 [K11653]
- SMARCA5 (104999215): SWI/SNF-related matrix-associated actin-dependent regulator of chromatin subfamily A member 5 [K11654; EC 5.6.2.-]
- BAZ1A (104985227): bromodomain adjacent to zinc finger domain protein 1A [K11655]
- CHRAC1 (104984860): chromatin accessibility complex protein 1 [K11656]
- RSF1 (104998172): remodeling and spacing factor 1 [K11657]
- BAZ1B (104998954): bromodomain adjacent to zinc finger domain protein 1B [K11658]
- RBBP7 (104981472): histone-binding protein RBBP7 [K11659]
- MTA3 (104990306): metastasis-associated protein MTA [K11660]
- MTA1 (104992020): metastasis-associated protein MTA [K11660]
- MTA2 (104998692): metastasis-associated protein MTA [K11660]
- SRCAP (104986664): helicase SRCAP/SWR1 [K11661; EC 5.6.2.-]
- ACTR6 (104982246): actin-related protein 6 [K11662]
- ZNHIT1 (104998941): zinc finger HIT domain-containing protein 1 [K11663]
- VPS72 (105001315): vacuolar protein sorting-associated protein 72 [K11664]
- INO80 (104994424): chromatin-remodeling ATPase INO80 [K11665; EC 5.6.2.-]
- INO80B (104980887): INO80 complex subunit B [K11666]
- INO80C (104995772): INO80 complex subunit C [K11667]
- INO80D (105003687): INO80 complex subunit D [K11668]
- INO80E (104986750): INO80 complex subunit E [K11669]
- TFPT (104985122): TCF3 fusion partner [K11670]
- NFRKB (104991996): nuclear factor related to kappa-B-binding protein [K11671]
- ACTR5 (104980449): actin-related protein 5 [K11672]
- ACTR8 (104997109): actin-related protein 8 [K11673]
- MCRS1 (105001480): microspherule protein 1 [K11674]
- BRD7 (104999573): bromodomain-containing protein 7 [K11723]
- BPTF (105000610): nucleosome-remodeling factor subunit BPTF [K11728]
- PBRM1 (104997130): protein polybromo-1 [K11757]
- ARID2 (104986862): AT-rich interactive domain-containing protein 2 [K11765]
- DPF2 (104987225): zinc finger protein ubi-d4 isoform X1 [K13196]
- BAZ2A (104988089): bromodomain adjacent to zinc finger domain protein 2A [K15224]
- SS18 (104980303): protein SSXT [K15623]
- SS18L1 (104989991): protein SSXT [K15623]
- BRD9 (105000990): bromodomain-containing protein 9 [K22184]
- PHF10 (104994854): BRG1-associated factor 45A [K22197]
- DPF1 (104995434): zinc finger protein neuro-d4/cer-d4 [K22198]
- DPF3 (105000106): zinc finger protein neuro-d4/cer-d4 [K22198]
- GATAD2B (104987453): transcriptional repressor p66 [K23194]
- GATAD2A (104993850): transcriptional repressor p66 [K23194]
- PHF6 (104982207): PHD finger protein 6 isoform X1 [K23310]
- BACC1 (104993940): chromatin complexes subunit BAP18 [K23406]
- BCL7C (104986761): B-cell CLL/lymphoma 7 protein [K25605]
- BCL7A (104989677): B-cell CLL/lymphoma 7 protein [K25605]
- 104997920: B-cell CLL/lymphoma 7 protein [K25605]
- BCL7B (104998952): B-cell CLL/lymphoma 7 protein [K25605]
- BICRA (104997803): BRD4-interacting chromatin-remodeling complex-associated protein [K25612]
- CECR2 (104992254): cat eye syndrome critical region protein 2 [K25830]
- BAZ2B (105002405): bromodomain adjacent to zinc finger domain protein 2B [K26167]
- CDK2AP1 (104989584): cyclin-dependent kinase 2-associated protein 1 [K26454]
